Organism: Mycolicibacterium confluentis. Proteins placed by automatic annotation (unreviewed entries).

Sub-pathway: 2-amino-4-hydroxy-6-hydroxymethyl-7,8-dihydropteridine diphosphate from 7,8-dihydroneopterin triphosphate
Step 3 of 4: dihydroneopterin aldolase (EC 4.1.2.25); 7,8-dihydroneopterin oxygenase (EC 1.13.11.81). Genes: folB (MCNF_00500, A0A7I7XQI5)
  7,8-dihydroneopterin = 6-hydroxymethyl-7,8-dihydropterin + glycolaldehyde [RHEA:10540]
  7,8-dihydroneopterin + O2 = 7,8-dihydroxanthopterin + glycolaldehyde + formate + H(+) [RHEA:45332]
Step 4 of 4: 2-amino-4-hydroxy-6-hydroxymethyldihydropteridine diphosphokinase (EC 2.7.6.3). Genes: folK (MCNF_00510, A0A7I7XQD0)
  6-hydroxymethyl-7,8-dihydropterin + ATP = (7,8-dihydropterin-6-yl)methyl diphosphate + AMP + H(+) [RHEA:11412]

Sub-pathway: 7,8-dihydrofolate from 2-amino-4-hydroxy-6-hydroxymethyl-7,8-dihydropteridine diphosphate and 4-aminobenzoate
Step 1 of 2: dihydropteroate synthase (EC 2.5.1.15). Genes: folP_1 (MCNF_00490, A0A7I7XQM2)
  (7,8-dihydropterin-6-yl)methyl diphosphate + 4-aminobenzoate = 7,8-dihydropteroate + diphosphate [RHEA:19949]

Sub-pathway: 5,6,7,8-tetrahydrofolate from 7,8-dihydrofolate
Step 1 of 1: dihydrofolate reductase (EC 1.5.1.3). Genes: folA (MCNF_28300, A0A7I7XXW9)
  (6S)-5,6,7,8-tetrahydrofolate + NADP(+) = 7,8-dihydrofolate + NADPH + H(+) [RHEA:15009]

Not placed at a step:
Other members. Genes: folP_2 (MCNF_08920, A0A7I7XSN2)

Pathway: tetrahydrofolate biosynthesis (cofactor biosynthesis) in Mycolicibacterium confluentis.
